Glutathione biosynthesis in Bradyrhizobium australiense

Class: Sulfur metabolism. Proteins placed by automatic annotation (unreviewed entries).

Sub-pathway: glutathione from L-cysteine and L-glutamate
Step 2 of 2: glutathione synthase (EC 6.3.2.3). Genes: gshB (HCN58_07785, A0A7Y4GPT0)
  gamma-L-glutamyl-L-cysteine + glycine + ATP = glutathione + ADP + phosphate + H(+) [RHEA:13557]
